MapMan bin: Protein translocation > mitochondrion > inner mitochondrion membrane TIM22 insertion system > component Tim8
Species: Oryza sativa ssp. japonica
Database: MapMan bin assignment (PLAZA 5.0)
Identifier: 23.2.4.2
Parent bin: Protein translocation > mitochondrion > inner mitochondrion membrane TIM22 insertion system

Genes assigned to this bin (3):
- LOC9266486 (mitochondrial import inner membrane translocase subunit TIM8)
- LOC4351400 (mitochondrial import inner membrane translocase subunit TIM8)
- LOC4346155 (mitochondrial import inner membrane translocase subunit TIM8)
